A KEGG organism pathway
Organism: Ureibacillus thermophilus (Prokaryotes > Bacteria > Bacilli > Ureibacillus)
Derived from the reference map by orthology, which does not show that the pathway is active here.

[Reaction sequence 1 (genes listed for only part of it)]
1) D-Glyceraldehyde 3-phosphate + Pyruvate <=> 1-Deoxy-D-xylulose 5-phosphate. Pyruvate + D-Glyceraldehyde 3-phosphate <=> 1-Deoxy-D-xylulose 5-phosphate + CO2 (R05636, EC 2.2.1.7). Catalysed by 1-deoxy-D-xylulose-5-phosphate synthase: DKZ56_09580.
2) 1-Deoxy-D-xylulose 5-phosphate => 2-C-Methyl-D-erythritol 4-phosphate. 2-C-Methyl-D-erythritol 4-phosphate + NADP+ <=> 1-Deoxy-D-xylulose 5-phosphate + NADPH + H+ (R05688, EC 1.1.1.267). Catalysed by 1-deoxy-D-xylulose-5-phosphate reductoisomerase: DKZ56_07225.
3) 2-C-Methyl-D-erythritol 4-phosphate => 4-(Cytidine 5'-diphospho)-2-C-methyl-D-erythritol. 2-C-Methyl-D-erythritol 4-phosphate + CTP <=> 4-(Cytidine 5'-diphospho)-2-C-methyl-D-erythritol + Diphosphate (R05633, EC 2.7.7.60). Catalysed by 2-C-methyl-D-erythritol 4-phosphate cytidylyltransferase: ispD (DKZ56_02905).
4) 4-(Cytidine 5'-diphospho)-2-C-methyl-D-erythritol => 2-Phospho-4-(cytidine 5'-diphospho)-2-C-methyl-D-erythritol. 4-(Cytidine 5'-diphospho)-2-C-methyl-D-erythritol + ATP <=> 2-Phospho-4-(cytidine 5'-diphospho)-2-C-methyl-D-erythritol + ADP (R05634, EC 2.7.1.148). Catalysed by 4-diphosphocytidyl-2-C-methyl-D-erythritol kinase: DKZ56_02020.
5) 2-Phospho-4-(cytidine 5'-diphospho)-2-C-methyl-D-erythritol => 2-C-Methyl-D-erythritol 2,4-cyclodiphosphate. 2-Phospho-4-(cytidine 5'-diphospho)-2-C-methyl-D-erythritol <=> 2-C-Methyl-D-erythritol 2,4-cyclodiphosphate + CMP (R05637, EC 4.6.1.12). Catalysed by 2-C-methyl-D-erythritol 2,4-cyclodiphosphate synthase: DKZ56_02910.
6) 2-C-Methyl-D-erythritol 2,4-cyclodiphosphate => 1-Hydroxy-2-methyl-2-butenyl 4-diphosphate. 2-C-Methyl-D-erythritol 2,4-cyclodiphosphate + 2 Reduced ferredoxin <=> 1-Hydroxy-2-methyl-2-butenyl 4-diphosphate + H2O + 2 Oxidized ferredoxin (R08689, EC 1.17.7.1). Catalysed by (E)-4-hydroxy-3-methylbut-2-enyl-diphosphate synthase: DKZ56_10500. Alternatively: 1-Hydroxy-2-methyl-2-butenyl 4-diphosphate + H2O + Oxidized flavodoxin <=> 2-C-Methyl-D-erythritol 2,4-cyclodiphosphate + Reduced flavodoxin (R10859, EC 1.17.7.3). Catalysed by (E)-4-hydroxy-3-methylbut-2-enyl-diphosphate synthase: DKZ56_10500.
7) 1-Hydroxy-2-methyl-2-butenyl 4-diphosphate => Isopentenyl diphosphate. 1-Hydroxy-2-methyl-2-butenyl 4-diphosphate + 2 Reduced ferredoxin + 2 H+ <=> Isopentenyl diphosphate + 2 Oxidized ferredoxin + H2O (R05884, EC 1.17.7.4). Catalysed by 4-hydroxy-3-methylbut-2-en-1-yl diphosphate reductase: DKZ56_08840.
8) Isopentenyl diphosphate <=> Dimethylallyl diphosphate. Reaction R01123. No gene is listed for this step.

[Reaction sequence 2]
1) Dimethylallyl diphosphate + Isopentenyl diphosphate => Geranyl diphosphate. Dimethylallyl diphosphate + Isopentenyl diphosphate <=> Diphosphate + Geranyl diphosphate (R01658, EC 2.5.1.1). Catalysed by geranylgeranyl diphosphate synthase, type II: DKZ56_09575.
2) Geranyl diphosphate + Isopentenyl diphosphate => trans,trans-Farnesyl diphosphate. Geranyl diphosphate + Isopentenyl diphosphate <=> Diphosphate + trans,trans-Farnesyl diphosphate (R02003, EC 2.5.1.10). Catalysed by geranylgeranyl diphosphate synthase, type II: DKZ56_09575.
3) trans,trans-Farnesyl diphosphate + Isopentenyl diphosphate => Geranylgeranyl diphosphate. trans,trans-Farnesyl diphosphate + Isopentenyl diphosphate <=> Diphosphate + Geranylgeranyl diphosphate (R02061, EC 2.5.1.29). Catalysed by geranylgeranyl diphosphate synthase, type II: DKZ56_09575.

[Further reactions]
* Acetyl-CoA <=> Acetoacetyl-CoA. 2 Acetyl-CoA <=> CoA + Acetoacetyl-CoA (R00238, EC 2.3.1.9). Catalysed by acetyl-CoA C-acetyltransferase: DKZ56_04735, DKZ56_07765, DKZ56_11165.
* 1-Hydroxy-2-methyl-2-butenyl 4-diphosphate => Dimethylallyl diphosphate. Dimethylallyl diphosphate + 2 Oxidized ferredoxin + H2O <=> 1-Hydroxy-2-methyl-2-butenyl 4-diphosphate + 2 Reduced ferredoxin + 2 H+ (R08210, EC 1.17.7.4). Catalysed by 4-hydroxy-3-methylbut-2-en-1-yl diphosphate reductase: DKZ56_08840.
* trans,trans-Farnesyl diphosphate => di-trans,poly-cis-Undecaprenyl diphosphate. trans,trans-Farnesyl diphosphate + 8 Isopentenyl diphosphate <=> di-trans,poly-cis-Undecaprenyl diphosphate + 8 Diphosphate (R06447, EC 2.5.1.31). Catalysed by undecaprenyl diphosphate synthase: DKZ56_07215.
* trans,trans-Farnesyl diphosphate => all-trans-Heptaprenyl diphosphate. trans,trans-Farnesyl diphosphate + 4 Isopentenyl diphosphate <=> all-trans-Heptaprenyl diphosphate + 4 Diphosphate (R09247, EC 2.5.1.30). Catalysed by heptaprenyl diphosphate synthase component 1: DKZ56_08230; heptaprenyl diphosphate synthase component 2: hepT (DKZ56_08240).

[Compounds on the reference map, across all species]
Pyruvate; Acetyl-CoA; D-Glyceraldehyde 3-phosphate; Isopentenyl diphosphate; Dimethylallyl diphosphate; Acetoacetyl-CoA; Geranyl diphosphate; Geranylgeranyl diphosphate; (S)-3-Hydroxy-3-methylglutaryl-CoA; (R)-Mevalonate; trans,trans-Farnesyl diphosphate; (R)-5-Phosphomevalonate; (2E,6E)-Farnesol; (R)-5-Diphosphomevalonate; all-trans-Hexaprenyl diphosphate; cis-1,4-Polyisoprene; 2-trans,6-trans-Farnesal; all-trans-Nonaprenyl diphosphate; all-trans-Octaprenyl diphosphate; all-trans-Heptaprenyl diphosphate; Protein C-terminal S-farnesyl-L-cysteine; di-trans,poly-cis-Undecaprenyl diphosphate; Protein C-terminal S-farnesyl-L-cysteine methyl ester; Phytyl diphosphate; ditrans,polycis-Polyprenyl diphosphate; Polyprenol; 2-C-Methyl-D-erythritol 4-phosphate; 4-(Cytidine 5'-diphospho)-2-C-methyl-D-erythritol; 2-Phospho-4-(cytidine 5'-diphospho)-2-C-methyl-D-erythritol; 1-Deoxy-D-xylulose 5-phosphate; 2-C-Methyl-D-erythritol 2,4-cyclodiphosphate; 1-Hydroxy-2-methyl-2-butenyl 4-diphosphate; Isoprene; 2-cis,6-trans-Farnesyl diphosphate; all-trans-Decaprenyl diphosphate; trans,octacis-Decaprenyl diphosphate; Farnesylcysteine; 2-cis,6-cis-Farnesyl diphosphate; tritrans,heptacis-Undecaprenyl diphosphate; trans,polycis-Polyprenyl diphosphate; S-Farnesyl protein; trans,trans-Farnesyl phosphate; Isopentenyl phosphate; (R)-Mevalonate 3-phosphate; (R)-Mevalonate 3,5-bisphosphate; trans-Anhydromevalonate 5-phosphate

Name of this pathway: Terpenoid backbone biosynthesis - Ureibacillus thermophilus
KEGG pathway uth00900
Class: Metabolism > Metabolism of terpenoids and polyketides

Terpenoids, also known as isoprenoids, are a large class of natural products consisting of isoprene (C5) units. There are two biosynthetic pathways, the mevalonate pathway and the non-mevalonate pathway or the MEP/DOXP pathway, for the terpenoid building blocks: isopentenyl diphosphate (IPP) and dimethylallyl diphosphate (DMAPP). The action of prenyltransferases then generates higher-order building blocks: geranyl diphosphate (GPP), farsenyl diphosphate (FPP), and geranylgeranyl diphosphate (GGPP), which are the precursors of monoterpenoids (C10), sesquiterpenoids (C15), and diterpenoids (C20), respectively. Condensation of these building blocks gives rise to the precursors of sterols (C30) and carotenoids (C40). The MEP/DOXP pathway is absent in higher animals and fungi, but in green plants the MEP/DOXP and mevalonate pathways co-exist in separate cellular compartments. The MEP/DOXP pathway, operating in the plastids, is responsible for the formation of essential oil monoterpenes and linalyl acetate, some sesquiterpenes, diterpenes, and carotenoids and phytol. The mevalonate pathway, operating in the cytosol, gives rise to triterpenes, sterols, and most sesquiterpenes.

[Related pathways]
* Glycolysis / Gluconeogenesis; Steroid biosynthesis; Ubiquinone and other terpenoid-quinone biosynthesis; Cysteine and methionine metabolism; Sesquiterpenoid and triterpenoid biosynthesis
